Organism: Brevundimonas basaltis. Proteins placed by automatic annotation (unreviewed entries).

Sub-pathway: CDP-diacylglycerol from sn-glycerol 3-phosphate
Step 3 of 3: phosphatidate cytidylyltransferase (EC 2.7.7.41). Genes: HNQ67_000360 (A0A7W8MFR0)
  a 1,2-diacyl-sn-glycero-3-phosphate + CTP + H(+) = a CDP-1,2-diacyl-sn-glycerol + diphosphate [RHEA:16229]

Pathway: CDP-diacylglycerol biosynthesis (phospholipid metabolism) in Brevundimonas basaltis.
